Heme A biosynthesis in Gellertiella hungarica

Class: Porphyrin-containing compound metabolism. Proteins placed by automatic annotation (unreviewed entries).

Sub-pathway: heme A from heme O
Step 1 of 1: heme a synthase (EC 1.17.99.9). Genes: ctaA (GGR23_004348, A0A7W6NMX8)
  Fe(II)-heme o + 2 A + H2O = Fe(II)-heme a + 2 AH2 [RHEA:63388]
